Pathway: Degradation of flavonoids - Bacteroides parvus
KEGG pathway bhum00946
Organism: Bacteroides parvus (Prokaryotes > Bacteria > Bacteroidota > Bacteroides)
Projected from a reference pathway through KEGG orthologs, so not all of it need apply to this organism.
Class: Metabolism > Biosynthesis of other secondary metabolites

Flavonoids are polyphenolic compounds with the C6-C3-C6 skeleton structure. Natural flavonoids, including their O-glycoside and C-glycoside forms, are synthesized as plant secondary metabolites and thus ubiquitously found in foods of plant origin. Because of the potential health benefits of dietary flavonoids, there has been much interest in characterizing the involvement of gut microbiome and identifying key metabolites and their interactions. For example, equol metabolized from soy products is known to have estrogenic activity.

Reactions:
- Daidzin => Daidzein. Daidzin + H2O <=> Daidzein + beta-D-Glucose (R13051, EC 3.2.1.21). Catalysed by beta-glucosidase: JXR92_000765, JXR92_002250, bglX (JXR92_002360), bglX (JXR92_002375), bglX (JXR92_002845), JXR92_004475, JXR92_004820, JXR92_005240, JXR92_005245, JXR92_005560, JXR92_007505, bglX (JXR92_009515), bglX (JXR92_011625), JXR92_015355, JXR92_015360, JXR92_016310.
- Genistin => Genistein. Genistin + H2O <=> Genistein + beta-D-Glucose (R13052, EC 3.2.1.21). Catalysed by beta-glucosidase: JXR92_000765, JXR92_002250, bglX, JXR92_004475, JXR92_004820, JXR92_005240, JXR92_005245, JXR92_005560, JXR92_007505, JXR92_015355, JXR92_015360, JXR92_016310.
- Rutin => Isoquercitrin. Rutin + H2O <=> Isoquercitrin + beta-L-Rhamnose (R13063, EC 3.2.1.40). Catalysed by alpha-L-rhamnosidase: JXR92_004470, JXR92_004620.
- Isoquercitrin => Quercetin. Isoquercitrin + H2O <=> Quercetin + beta-D-Glucose (R13065, EC 3.2.1.21). Catalysed by beta-glucosidase: JXR92_000765, JXR92_002250, bglX, JXR92_004475, JXR92_004820, JXR92_005240, JXR92_005245, JXR92_005560, JXR92_007505, JXR92_015355, JXR92_015360, JXR92_016310.
- Naringin => Naringenin 7-O-beta-D-glucoside. Naringin + H2O <=> Naringenin 7-O-beta-D-glucoside + beta-L-Rhamnose (R13064, EC 3.2.1.40). Catalysed by alpha-L-rhamnosidase: JXR92_004470, JXR92_004620.
- Naringenin 7-O-beta-D-glucoside => Naringenin. Naringenin 7-O-beta-D-glucoside + H2O <=> Naringenin + beta-D-Glucose (R13081, EC 3.2.1.21). Catalysed by beta-glucosidase: JXR92_000765, JXR92_002250, bglX, JXR92_004475, JXR92_004820, JXR92_005240, JXR92_005245, JXR92_005560, JXR92_007505, JXR92_015355, JXR92_015360, JXR92_016310.

Compounds on the reference map, across all species:
Oxaloacetate; Quercetin; Naringenin; 4-Hydroxyphenylacetate; Phloretin; Dihydrokaempferol; 3,4-Dihydroxyphenylacetate; Apigenin; Luteolin; Taxifolin; Phloretate; Phloroglucinol; Isoquercitrin; Rutin; Eriodictyol; Kaempferol; Genistein; Naringenin 7-O-beta-D-glucoside; Genistin; Naringin; Daidzein; Daidzin; 3,4-Dihydroxyphenylpropanoate; Puerarin; 4-Hydroxycinnamoylmethane; Equol; Dihydrogenistein; Alphitonin; Maesopsin; (R)-Dihydrodaidzein; (S)-Dihydrodaidzein; (3S,4R)-Tetrahydrodaidzein; O-Desmethylangolensin; 6'-Hydroxy-O-desmethylangolensin; 3-Hydroxyphloretin; 5,7,8-Trihydroxy-2-(4-hydroxyphenyl)-2,3-dihydro-4H-chromen-4-one; (2E,4E)-2,4-Dihydroxy-4-[6-(4-hydroxyphenyl)-2,4-dioxodihydro-2H-pyran-3(4H)-ylidene]but-2-enoate; 5-(4-Hydroxyphenyl)-3-oxovalero-delta-lactone; 5-Hydroxy-5-(4-hydroxyphenyl)-3-oxopentanoate; 4-Hydroxy-4-(4-hydroxyphenyl)-butan-2-one

Related pathways:
- Citrate cycle (TCA cycle)
